Organism: Paracandidimonas soli. Proteins placed by automatic annotation (unreviewed entries).

Member: 3-phospho-D-glycerate guanylyltransferase (EC 2.7.7.106). Genes: fbiD (EV686_101326, A0A4R3VGK3)
  (2R)-3-phosphoglycerate + GTP + H(+) = 3-[(R)-glyceryl]-diphospho-5'-guanosine + diphosphate [RHEA:63440]

Pathway: coenzyme F420 biosynthesis (cofactor biosynthesis) in Paracandidimonas soli.
